Organism: Streptosporangium sandarakinum. Proteins placed by automatic annotation (unreviewed entries).

Other members. Genes: HDA43_001446 (A0A852UPD7)

Pathway: hopanoid biosynthesis (secondary metabolite biosynthesis) in Streptosporangium sandarakinum.
